A pathway in Pan troglodytes.

Steps of the pathway (the order is not curated; it follows the arrows of the diagram):
1. TRH [nucleus] leads to TSH (CGA) [nucleus]
2. TSH (CGA) [nucleus] leads to SLC5A5
3. TSH (CGA) [nucleus] leads to TSHR
4. (131 Iodide, 127 Iodide) is converted to (127 Iodide, 131 Iodide) (with SLC5A5)
5. (127 Iodide, 131 Iodide) leads to SLC26A6
6. SLC26A6 leads to (131 Iodide, 127 Iodide)
7. (131 Iodide, 127 Iodide) -- TPO
8. DUOX1:DUOX2 complex leads to H202
9. H202 leads to TPO
10. ATP leads to cAMP
11. cAMP leads to (PRKAA1, PRKAA2)
12. (PRKAA1, PRKAA2) leads to CREB1
13. (PRKAA1, PRKAA2) leads to (RAP1A, RAP1B)
14. CREB1 leads to CREB1 [vesicle]
15. CREB1 [vesicle] leads to TG gene expression [vesicle]
16. TG gene expression [vesicle] leads to TG
17. TG is converted to mono- and di-iodotyrosines
18. mono- and di-iodotyrosines is converted to Thyroxine (T4)
19. mono- and di-iodotyrosines is converted to Triiodothyronine (T3)
20. (RAP1A, RAP1B) leads to (MAP2K1, MAP2K2)
21. (MAP2K1, MAP2K2) leads to (MAPK3, MAPK1)
22. MAPK3 leads to ELK1 [vesicle]
23. ELK1 [vesicle] leads to TG gene expression [vesicle]
24. L-Tyrosine leads to TG (catalysed by TPO)
25. PtdIns(4,5)P2 leads to DAG
26. PtdIns(4,5)P2 leads to Ins(1,4,5)P3
27. DAG leads to PRKCA
28. PRKCA leads to RAF1
29. PRKCA leads to NFKB1
30. RAF1 leads to (MAP2K1, MAP2K2)
31. NFKB1 -- TG gene expression [vesicle]
32. Ins(1,4,5)P3 leads to Ca²⁺
33. Ca²⁺ leads to TG gene expression [vesicle]

Also drawn, without a connecting line: ANO1; CLCN5; ACY1; PLCD1

Gene products (26): CGA, TRH, TG, TPO, TSHR, ACY1, PRKAA1, PRKAA2, CREB1, RAP1A, RAP1B, MAP2K1, MAP2K2, MAPK3, MAPK1, ELK1, PLCD1, PRKCA, RAF1, NFKB1, SLC5A5, SLC26A6, ANO1, CLCN5, DUOX1, DUOX2

Small molecules: ATP (HMDB0001532), H202 (CHEBI:16240), cAMP (HMDB0000058), PtdIns(4,5)P2 (CHEBI:83416), Triiodothyronine (T3) (Chemspider 5707), 127 Iodide (HMDB0012238), 131 Iodide (PubChem-compound 167195), L-Tyrosine (HMDB0000158), Thyroxine (T4) (HMDB0000248), Ins(1,4,5)P3 (CHEBI:138527), DAG (CHEBI:18035), Ca²⁺ (CHEBI:29108)

Pathway name: Thyroxine (thyroid hormone) production
Organism: Pan troglodytes. WikiPathways WP1981.
This pathway was inferred from Homo sapiens pathway WP1981.gpml (WP1981_r139940) with a 100.0% conversion rate.
Classified as: thyroid hormone signaling pathway; thyroid gland disease

Thyroxine hormone is produced in the thyroid gland from tyrosine and iodine. Thyrotropin-releasing hormone (TRH) is produced by the hypothalamus. It stimulates the production of thyroid-stimulating hormone (TSH) in the anterior pituitary gland, which affects the thyroid-stimulating hormone receptor (TSHR). Iodine is captured by a hydrogen peroxide trap procuced by thyroid peroxidase and added to the 3' and 5' postitions of tyrosine. This can either be free tyrosine or a tyrosine residue in thyroglobuline. After the multiple iodination steps this produces T3 and T4. 
The production of the thyroid hormones thyroxine (T4),tri-iodothyronine (T3) and reverse T3 (rT3) is dependent on the organification of iodine into thyroglobulin (Tg), the major protein product of the thyroid (2). This involves thyroid peroxidase catalyzed iodination of tyrosine residues in Tg to form mono- and di-iodotyrosines and their subsequent crosslinking to form the iodothyronines T3 and T4.

Iodine 131 is an important radioactive fallout product. It was released in the atmosphere after nuclear tests and after nuclear incidents like at Tchernobyl and Fukushima. Since the iodine is concentrated in the thyroid glant as a substrate for the process described here non-radioactive iodine 127 is given as competitor to people exposed.

Diagram labels: Basolateral membrane; Follicular lumen; Hypothalamus; Anterior pituitary; DUOX system; Thyroid; Gαs; Iodination of tyrosine; Gαq; Spontaneous crosslinking
Literature for components:
- TG: PMID 221813
References:
- Citterio CE et al. (2019) The role of thyroglobulin in thyroid hormonogenesis. Nat Rev Endocrinol. PMID 30886364
- Ron E et al. (1995) Thyroid cancer after exposure to external radiation: a pooled analysis of seven studies. Radiat Res. PMID 7871153
- Van Herle, A.J . et al. (1979) Control of thyroglobulin synthesis and secretion N. Engl. J. Med. 301:239. PMID 221813